MapMan bin: Chromatin organisation > DNA methylation > RNA-independent DNA methylation > DNA chromomethylase (CMT)
Species: Vaccinium macrocarpon
Database: MapMan bin assignment (PLAZA 5.0)
Identifier: 12.5.2.4
Parent bin: Chromatin organisation > DNA methylation > RNA-independent DNA methylation

Genes assigned to this bin (3):
- vmacro22119
- vmacro23308
- vmacro10103
